Organism: Cryomorpha ignava. Proteins placed by automatic annotation (unreviewed entries).

Sub-pathway: D-glyceraldehyde 3-phosphate and glycerone phosphate from D-glucose
Step 2 of 4: glucose-6-phosphate isomerase (EC 5.3.1.9). Genes: pgi (G3O08_03330, A0A7K3WP78)
  alpha-D-glucose 6-phosphate = beta-D-fructose 6-phosphate [RHEA:11816]
Step 3 of 4: 6-phosphofructokinase (EC 2.7.1.11). Genes: pfkA (G3O08_03260, A0A7K3WNE0)
  beta-D-fructose 6-phosphate + ATP = beta-D-fructose 1,6-bisphosphate + ADP + H(+) [RHEA:16109]
Step 4 of 4: fructose-bisphosphate aldolase (EC 4.1.2.13). Genes: fbaA (G3O08_03325, A0A7K3WM42)
  beta-D-fructose 1,6-bisphosphate = D-glyceraldehyde 3-phosphate + dihydroxyacetone phosphate [RHEA:14729]

Sub-pathway: D-glyceraldehyde 3-phosphate from glycerone phosphate
Step 1 of 1: triose-phosphate isomerase (EC 5.3.1.1). Genes: tpiA (G3O08_09500, A0A7K3WQG2)
  D-glyceraldehyde 3-phosphate = dihydroxyacetone phosphate [RHEA:18585]

Sub-pathway: pyruvate from D-glyceraldehyde 3-phosphate
Step 2 of 5: phosphoglycerate kinase (EC 2.7.2.3). Genes: pgk (G3O08_17300, A0A7K3WUT4)
  (2R)-3-phosphoglycerate + ATP = (2R)-3-phospho-glyceroyl phosphate + ADP [RHEA:14801]
Step 3 of 5: phosphoglycerate mutase (2,3-diphosphoglycerate-dependent) (EC 5.4.2.11); phosphoglycerate mutase (2,3-diphosphoglycerate-independent) (EC 5.4.2.12). Genes: gpmA (G3O08_08330, A0A7K3WS22)
  (2R)-2-phosphoglycerate = (2R)-3-phosphoglycerate [RHEA:15901]
Step 4 of 5: phosphopyruvate hydratase (EC 4.2.1.11). Genes: eno (G3O08_08180, A0A7K3WPB4)
  (2R)-2-phosphoglycerate = phosphoenolpyruvate + H2O [RHEA:10164]
Step 5 of 5: pyruvate kinase (EC 2.7.1.40). Genes: pyk (G3O08_17410, A0A7K3WUQ9)
  pyruvate + ATP = phosphoenolpyruvate + ADP + H(+) [RHEA:18157]

Pathway: glycolysis (carbohydrate degradation) in Cryomorpha ignava.
